A KEGG organism pathway
Organism: Ehrlichia sp. JZT12 (Prokaryotes > Bacteria > Alphaproteobacteria > Ehrlichia)
Genes are placed on KEGG's reference pathway by orthology. The organism may not use every step.

[Reactions]
- Enzyme N6-(dihydrolipoyl)lysine => Enzyme N6-(lipoyl)lysine. Enzyme N6-(dihydrolipoyl)lysine + NAD+ <=> Enzyme N6-(lipoyl)lysine + NADH + H+ (R07618, EC 1.8.1.4). Catalysed by dihydrolipoyl dehydrogenase: lpdA (K6025_01450), lpdA (K6025_03830).
- Propanoyl-CoA => (S)-Methylmalonyl-CoA. ATP + Propanoyl-CoA + HCO3- <=> ADP + Orthophosphate + (S)-Methylmalonyl-CoA (R01859, EC 6.4.1.3). Catalysed by propionyl-CoA carboxylase alpha subunit: K6025_03945; propionyl-CoA carboxylase beta subunit: K6025_03435.

This pathway is Valine, leucine and isoleucine degradation - Ehrlichia sp. JZT12.
KEGG pathway ehj00280
Class: Metabolism > Amino acid metabolism
